Drug metabolism - other enzymes in unclassified Anaeroplasmataceae (metagenomic species pangenome msp_1367)
Subsystem of Gut microbiome atlas model msp_1367, a genome-scale metabolic model of unclassified Anaeroplasmataceae (metagenomic species pangenome msp_1367). It holds 10 reactions.
The model file names no subsystems; reactions are grouped by the subsystem or pathway that their identifiers have in BiGG, VMH, KEGG or MetaCyc, so a group may be only a fragment of its pathway.

1. 5'-deoxy-5-fluorocytidine aminohydrolase, EC 3.5.4.5
   NH3 + Doxifluridine -> H2O + H+ + 5'-Deoxy-5-fluorocytidine  (cytosol)

2. 5-fluorouridine:phosphate alpha-D-ribosyltransferase, EC 2.4.2.3
   Ribose 1-phosphate + 5-FU <-> Phosphate + H+ + 5-Fluorouridine  (cytosol)

3. ATP:5-fluorouridine 5'-phosphotransferase, EC 2.7.1.48
   ATP + 5-Fluorouridine <-> ADP + 5-Fluorouridine monophosphate  (cytosol)

4. ATP:5-fluorodeoxyuridine 5'-phosphotransferase, EC 2.7.1.21
   ATP + Floxuridine -> ADP + 5-Fluorodeoxyuridine monophosphate  (cytosol)

5. 6-thioinosine 5'-monophosphate:diphosphate, EC 2.4.2.8
   PRPP + Mercaptopurine <-> PPi + 6-Thioinosine 5'-monophosphate  (cytosol)

6. 6-thioinosine 5'-monophosphate:NAD+ oxidoreductase, EC 1.1.1.205
   H2O + NAD + 6-Thioinosine 5'-monophosphate <-> NADH + H+ + 6-Thioxanthine 5'-monophosphate  (cytosol)

7. 6-methylthiopurine 5'-monophosphate ribonucleotide:diphosphate, EC 2.4.2.8
   PRPP + 6-Methylmercaptopurine -> PPi + 6-Methylthioinosine-5'-monophosphate  (cytosol)

8. 6-thioguanosine monophosphate:diphosphate, EC 2.4.2.8
   PRPP + Thioguanine <-> PPi + 6-Thioguanosine monophosphate  (cytosol)

9. 6-thioxanthine 5'-monophosphate:L-glutamine amido-ligase, EC 6.3.5.2
   PPi + AMP + L-Glutamate + H+ + 6-Thioguanosine monophosphate -> H2O + ATP + L-Glutamine + 6-Thioxanthine 5'-monophosphate  (cytosol)

10. SN38 glucuronide glucuronosohydrolase, EC 3.2.1.31
   H2O + SN-38G -> Glucuronate + SN-38  (cytosol)